One subsystem of EMBL GEMs Chloroflexus aggregans DSM 9485, a genome-scale metabolic model of Chloroflexus aggregans DSM 9485: 6 reactions and 2 genes.
The model file names no subsystems; reactions are grouped by the subsystem or pathway that their identifiers have in BiGG, VMH, KEGG or MetaCyc, so a group may be only a fragment of its pathway.

1. Mevalonate kinase  atp, EC 2.7.1.36
   ATP + R Mevalonate => ADP + H+ + R 5 Phosphomevalonate  (cytosol)
   Genes: WP_015941191.1

2. Phosphomevalonate kinase, EC 2.7.4.2
   ATP + R 5 Phosphomevalonate => ADP + R 5 Diphosphomevalonate  (cytosol)

3. Diphosphomevalonate decarboxylase, EC 4.1.1.33
   ATP + R 5 Diphosphomevalonate => ADP + CO2 + Isopentenyl diphosphate + Phosphate  (cytosol)
   Genes: WP_015942081.1

4. Mevalonate kinase  ctp, EC 2.7.1.36
   CTP + R Mevalonate => CDP + H+ + R 5 Phosphomevalonate  (cytosol)
   Genes: WP_015941191.1

5. Mevalonate kinase  gtp, EC 2.7.1.36
   GTP + R Mevalonate => GDP + H+ + R 5 Phosphomevalonate  (cytosol)
   Genes: WP_015941191.1

6. Mevalonate kinase  utp, EC 2.7.1.36
   UTP + R Mevalonate => H+ + UDP + R 5 Phosphomevalonate  (cytosol)
   Genes: WP_015941191.1

Genes: WP_015942081.1, WP_015941191.1

Subsystem: Sterol Biosynthesis